Protein neddylation in Ptilonorhynchus violaceus

Class: Protein modification. Proteins placed by automatic annotation (unreviewed entries).

Other members. Genes: Uba3 (PTIVIO_R12211, A0A7K6CQ64)
